# Lipid metabolism > fatty acid biosynthesis > endoplasmic reticulum-localized fatty acid elongase (FAE) system > fatty acid elongation complex > 3-ketoacyl-CoA reductase (KCR)

Organism: Aquilegia oxysepala
Source: MapMan bin assignment (PLAZA 5.0)

Genes assigned to this bin (7):
Aqoxy332s003 Aqoxy2G01981 Aqoxy5G03612 Aqoxy5G03613 Aqoxy4G02854 Aqoxy2G01982 Aqoxy332s004

Identifier: 5.1.6.1.1
Parent bin: Lipid metabolism > fatty acid biosynthesis > endoplasmic reticulum-localized fatty acid elongase (FAE) system > fatty acid elongation complex
